Organism: Neotamlana sedimentorum. Proteins placed by automatic annotation (unreviewed entries).

Other members. Genes: efp (PW52_05405, A0A0D7WA73)

Pathway: polypeptide chain elongation (protein biosynthesis) in Neotamlana sedimentorum.
